Carbapenem biosynthesis - Caenibius tardaugens
KEGG pathway ntd00332
Organism: Caenibius tardaugens (Prokaryotes > Bacteria > Alphaproteobacteria > Caenibius)
Genes are placed on KEGG's reference pathway by orthology. The organism may not use every step.
Class: Metabolism > Biosynthesis of other secondary metabolites

Carbapenems are broad-spectrum beta-lactam antibiotics, which are often considered as the antibiotics of last resort. A naturally occurring carbapenem, thienamycin, was first discovered in Streptomyces cattleya. This diagram shows how a simple carbapenem, carbapenem-3-carboxylate, is synthesized from malonyl-CoA and pyrroline-5-carboxylate. For structurally complex carbapenems, such as thienamycin, olivanic acid, epi-thienamycin and carbapenems of the OA-6129 group, uncertainty remains about the mechanism and timing for the inversion of the C-5 carbapenam bridgehead, the desaturation of the C-2/C-3 bond and the attachment of the C-2 and C-6 side chains.

## Reactions
  L-Glutamate => L-Glutamyl 5-phosphate. ATP + L-Glutamate <=> ADP + L-Glutamyl 5-phosphate (R00239, EC 2.7.2.11). Catalysed by glutamate 5-kinase: EGO55_13330.
  L-Glutamyl 5-phosphate => L-Glutamate 5-semialdehyde. L-Glutamate 5-semialdehyde + Orthophosphate + NADP+ <=> L-Glutamyl 5-phosphate + NADPH + H+ (R03313, EC 1.2.1.41). Catalysed by glutamate-5-semialdehyde dehydrogenase: EGO55_08385.
